Organism: Pseudonocardia autotrophica. Proteins placed by automatic annotation (unreviewed entries).

Member: phosphoenolpyruvate carboxykinase (GTP) (EC 4.1.1.32). Genes: pckG (BG845_05400, A0A1Y2MPS0)
  oxaloacetate + GTP = phosphoenolpyruvate + GDP + CO2 [RHEA:10388]
Member: fructose-bisphosphatase (EC 3.1.3.11). Genes: glpX_2 (BG845_06832, A0A1Y2MID2), glpX_1 (BG845_01286, A0A1Y2N4H6)
  beta-D-fructose 1,6-bisphosphate + H2O = beta-D-fructose 6-phosphate + phosphate [RHEA:11064]
Member: glucose-6-phosphate isomerase (EC 5.3.1.9). Genes: pgi (BG845_04720, A0A1Y2MRQ8)
  alpha-D-glucose 6-phosphate = beta-D-fructose 6-phosphate [RHEA:11816]
Member: triose-phosphate isomerase (EC 5.3.1.1). Genes: tpiA_2 (BG845_03681, A0A1Y2MVF1), tpiA_1 (BG845_01919, A0A1Y2N3F3)
  D-glyceraldehyde 3-phosphate = dihydroxyacetone phosphate [RHEA:18585]
Member: pyruvate carboxylase (EC 6.4.1.1). Genes: cfiB (BG845_02072, A0A1Y2N153)
  hydrogencarbonate + pyruvate + ATP = oxaloacetate + ADP + phosphate + H(+) [RHEA:20844]

Pathway: gluconeogenesis (carbohydrate biosynthesis) in Pseudonocardia autotrophica.
